One subsystem of EMBL GEMs Mesorhizobium plurifarium, a genome-scale metabolic model of Mesorhizobium plurifarium: 4 reactions and 3 genes.
The model file names no subsystems; reactions are grouped by the subsystem or pathway that their identifiers have in BiGG, VMH, KEGG or MetaCyc, so a group may be only a fragment of its pathway.

- DAMP + DATP <-> 2 DADP in the cytosol. Adenylate kinase (d form), encoded by MPLDJ20_RS08310 [WP_040983004_1].
- CMP + CTP <-> 2 CDP in the cytosol. Adenylate kinase, encoded by MPLDJ20_RS08310 [WP_040983004_1].
- CTP + DCMP <-> CDP + DCDP in the cytosol. Adenylate kinase, encoded by MPLDJ20_RS08310 [WP_040983004_1].
- ATP + H+ + Sulfate -> Adenosine 5'-phosphosulfate + Diphosphate in the cytosol. Sulfate adenylyltransferase (EC 2.7.7.4), encoded by MPLDJ20_RS31930 [WP_040991232_1] and MPLDJ20_RS31925 [WP_082037417_1].

Genes: MPLDJ20_RS08310, MPLDJ20_RS31930, MPLDJ20_RS31925

Subsystem: Nucleotides